A KEGG organism pathway
Organism: Cellulomonas gilvus (Prokaryotes > Bacteria > Actinomycetota > Cellulomonas)
Derived from the reference map by orthology, which does not show that the pathway is active here.
Only part of this genome's gene assignments is listed here.

[Reactions]
- Decaprenol phosphate + UDP-N-acetyl-D-glucosamine => GlcNAc-pyrophosphoryldecaprenol. UDP-N-acetyl-D-glucosamine + Decaprenol phosphate <=> UMP + GlcNAc-pyrophosphoryldecaprenol (R12075, EC 2.7.8.35). Catalysed by UDP-GlcNAc:undecaprenyl-phosphate/decaprenyl-phosphate GlcNAc-1-phosphate transferase: Celgi_2470.

Name of this pathway: Arabinogalactan biosynthesis - Mycobacterium - Cellulomonas gilvus
KEGG pathway cga00572
Class: Metabolism > Glycan biosynthesis and metabolism
